UDP-alpha-D-glucuronate biosynthesis in Neolewinella aurantiaca

Class: Nucleotide-sugar biosynthesis. Proteins placed by automatic annotation (unreviewed entries).

Sub-pathway: UDP-alpha-D-glucuronate from UDP-alpha-D-glucose
Step 1 of 1: UDP-glucose 6-dehydrogenase (EC 1.1.1.22). Genes: FUA23_09970 (A0A5C7FEH6)
  UDP-alpha-D-glucose + 2 NAD(+) + H2O = UDP-alpha-D-glucuronate + 2 NADH + 3 H(+) [RHEA:23596]
